Organism: Kineococcus xinjiangensis. Proteins placed by automatic annotation (unreviewed entries).

Sub-pathway: N(2)-acetyl-L-ornithine from L-glutamate
Step 1 of 4: amino-acid N-acetyltransferase (EC 2.3.1.1); glutamate N-acetyltransferase (EC 2.3.1.35). Genes: argJ (CLV92_1069, A0A2S6ILX4)
  L-glutamate + acetyl-CoA = N-acetyl-L-glutamate + CoA + H(+) [RHEA:24292]
  N(2)-acetyl-L-ornithine + L-glutamate = N-acetyl-L-glutamate + L-ornithine [RHEA:15349]
Step 2 of 4: acetylglutamate kinase (EC 2.7.2.8). Genes: argB (CLV92_1068, A0A2S6ILS6)
  N-acetyl-L-glutamate + ATP = N-acetyl-L-glutamyl 5-phosphate + ADP [RHEA:14629]
Step 3 of 4: N-acetyl-gamma-glutamyl-phosphate reductase (EC 1.2.1.38). Genes: argC (CLV92_10610, A0A2S6ILU2)
  N-acetyl-L-glutamate 5-semialdehyde + phosphate + NADP(+) = N-acetyl-L-glutamyl 5-phosphate + NADPH + H(+) [RHEA:21588]
Step 4 of 4: acetylornithine transaminase (EC 2.6.1.11). Genes: argD (CLV92_1067, A0A2S6ILY6)
  N(2)-acetyl-L-ornithine + 2-oxoglutarate = N-acetyl-L-glutamate 5-semialdehyde + L-glutamate [RHEA:18049]

Sub-pathway: carbamoyl phosphate from bicarbonate
Step 1 of 1: carbamoyl-phosphate synthase (glutamine-hydrolyzing) (EC 6.3.5.5). Genes: carA (CLV92_105132, A0A2S6IP53)
  hydrogencarbonate + L-glutamine + 2 ATP + H2O = carbamoyl phosphate + L-glutamate + 2 ADP + phosphate + 2 H(+) [RHEA:18633]
  L-glutamine + H2O = L-glutamate + NH4(+) [RHEA:15889]
Step 1 of 1: carbamoyl-phosphate synthase (glutamine-hydrolyzing) (EC 6.3.5.5); carbamoyl-phosphate synthase (ammonia) (EC 6.3.4.16). Genes: carB (CLV92_105133, A0A2S6IP61)
  hydrogencarbonate + L-glutamine + 2 ATP + H2O = carbamoyl phosphate + L-glutamate + 2 ADP + phosphate + 2 H(+) [RHEA:18633]
  hydrogencarbonate + NH4(+) + 2 ATP = carbamoyl phosphate + 2 ADP + phosphate + 2 H(+) [RHEA:18029]

Sub-pathway: L-arginine from L-ornithine and carbamoyl phosphate
Step 2 of 3: argininosuccinate synthase (EC 6.3.4.5). Genes: argG (CLV92_10124, A0A2S6IVD7)
  L-citrulline + L-aspartate + ATP = 2-(N(omega)-L-arginino)succinate + AMP + diphosphate + H(+) [RHEA:10932]
Step 3 of 3: argininosuccinate lyase (EC 4.3.2.1). Genes: argH (CLV92_1063, A0A2S6ILS1)
  2-(N(omega)-L-arginino)succinate = fumarate + L-arginine [RHEA:24020]

Not placed at a step:
Other members. Genes: argR (CLV92_1065, A0A2S6ILS5)

Pathway: L-arginine biosynthesis (amino-acid biosynthesis) in Kineococcus xinjiangensis.
